Pathway: Xylene degradation - Intestinibacillus sp. NTUH-41-i26
KEGG pathway int00622
Organism: Intestinibacillus sp. NTUH-41-i26 (Prokaryotes > Bacteria > Clostridia > Intestinibacillus)
Genes are placed on KEGG's reference pathway by orthology. The organism may not use every step.
Class: Metabolism > Xenobiotics biodegradation and metabolism

[Reactions]
* 4-Methylbenzyl alcohol => p-Tolualdehyde. 4-Methylbenzyl alcohol + NAD+ <=> p-Tolualdehyde + NADH + H+ (R05282, EC 1.1.1.90). Catalysed by aryl-alcohol dehydrogenase: RX717_01945, RX717_03450.
* 2-Methylbenzyl alcohol => 2-Methylbenzaldehyde. 2-Methylbenzyl alcohol + NAD+ <=> 2-Methylbenzaldehyde + NADH + H+ (R05348, EC 1.1.1.90). Catalysed by aryl-alcohol dehydrogenase: RX717_01945, RX717_03450.
* 3-Methylbenzyl alcohol => 3-Methylbenzaldehyde. 3-Methylbenzyl alcohol + NAD+ <=> 3-Methylbenzaldehyde + NADH + H+ (R05347, EC 1.1.1.90). Catalysed by aryl-alcohol dehydrogenase: RX717_01945, RX717_03450.
